UDP-N-acetyl-alpha-D-glucosamine biosynthesis in Tsukamurella spumae

Class: Nucleotide-sugar biosynthesis. Proteins placed by automatic annotation (unreviewed entries).

Sub-pathway: UDP-N-acetyl-alpha-D-glucosamine from N-acetyl-alpha-D-glucosamine 1-phosphate
Step 1 of 1: UDP-N-acetylglucosamine diphosphorylase (EC 2.7.7.23); glucosamine-1-phosphate N-acetyltransferase (EC 2.3.1.157). Genes: glmU (HF999_03055, A0A846WYC0)
  N-acetyl-alpha-D-glucosamine 1-phosphate + UTP + H(+) = UDP-N-acetyl-alpha-D-glucosamine + diphosphate [RHEA:13509]
  alpha-D-glucosamine 1-phosphate + acetyl-CoA = N-acetyl-alpha-D-glucosamine 1-phosphate + CoA + H(+) [RHEA:13725]
